# Ribosome biogenesis in eukaryotes - Paraphotobacterium marinum
KEGG pathway pmai03008
Organism: Paraphotobacterium marinum (Prokaryotes > Bacteria > other Gammaproteobacteria > Paraphotobacterium)
Derived from the reference map by orthology, which does not show that the pathway is active here.
Class: Genetic Information Processing > Translation

Genes:
CF386_01760: ribonuclease III [K03685; EC 3.1.26.3]
CF386_10040: oligoribonuclease [K13288; EC 3.1.-.-]
